One subsystem of EMBL GEMs Roseivivax lentus DSM 29430, a genome-scale metabolic model of Roseivivax lentus DSM 29430: 4 reactions and 8 genes.
The model file names no subsystems; reactions are grouped by the subsystem or pathway that their identifiers have in BiGG, VMH, KEGG or MetaCyc, so a group may be only a fragment of its pathway.

- ATP + L-Glutamate + Ammonium → ADP + L-Glutamine + H+ + Phosphate in the cytosol. Glutamine synthetase (EC 6.3.1.2), encoded by WP_076446354.1 or WP_076448252.1.
- L-Glutamine + H2O → L-Glutamate + Ammonium in the cytosol. Glutaminase (EC 6.3.5.5), encoded by WP_076448996.1.
- L-Glutamate + H2O + Nicotinamide adenine dinucleotide → 2-Oxoglutarate + H+ + Nicotinamide adenine dinucleotide - reduced + Ammonium in the cytosol. Glutamate dehydrogenase  NAD (EC 1.4.1.4), encoded by WP_076451024.1.
- 2-Oxoglutarate + L-Glutamine + H+ + Nicotinamide adenine dinucleotide phosphate - reduced → 2 L-Glutamate + Nicotinamide adenine dinucleotide phosphate in the cytosol. Glutamate synthase (NADPH) (EC 1.4.1.13), encoded by (WP_076444646.1 and WP_076444648.1) or (WP_076446571.1 and WP_076451248.1).

Genes: WP_076446354.1, WP_076448252.1, WP_076451024.1, WP_076448996.1, WP_076444646.1, WP_076444648.1, WP_076446571.1, WP_076451248.1

Subsystem: Glutamate metabolism